Pectin degradation in Kribbella caucasensis

Class: Glycan metabolism. Proteins placed by automatic annotation (unreviewed entries).

Sub-pathway: 2-dehydro-3-deoxy-D-gluconate from pectin
Step 4 of 5: 5-dehydro-4-deoxy-D-glucuronate isomerase (EC 5.3.1.17). Genes: kduI (EV643_115231, A0A4R6K9P6)
  5-dehydro-4-deoxy-D-glucuronate = 3-deoxy-D-glycero-2,5-hexodiulosonate [RHEA:23896]
